Other Amino Acid Metabolism in Sphaerobacter thermophilus DSM 20745
Subsystem of EMBL GEMs Sphaerobacter thermophilus DSM 20745, a genome-scale metabolic model of Sphaerobacter thermophilus DSM 20745. It holds 3 reactions and 3 genes.
The model file names no subsystems; reactions are grouped by the subsystem or pathway that their identifiers have in BiGG, VMH, KEGG or MetaCyc, so a group may be only a fragment of its pathway.

1. Amidase, EC 3.5.1.4
   H2O + Acetamide => Acetate + Ammonium  (cytosol)
   Genes: WP_012872310.1

2. D amino acid oxidase, EC 1.4.3.3
   D-Alanine + H2O + O2 => Hydrogen peroxide + Ammonium + Pyruvate  (cytosol)
   Genes: WP_012871076.1

3. G glutamyltransferase, EC 2.3.2.2
   L-Alanine + Reduced glutathione => Cys-Gly + 5 L Glutamyl L alanine  (cytosol)
   Genes: WP_012873058.1

Genes: WP_012872310.1, WP_012871076.1, WP_012873058.1